One subsystem of Gut microbiome atlas model msp_1077, a genome-scale metabolic model of unclassified Lachnospiraceae (metagenomic species pangenome msp_1077): 156 reactions.
The model file names no subsystems; reactions are grouped by the subsystem or pathway that their identifiers have in BiGG, VMH, KEGG or MetaCyc, so a group may be only a fragment of its pathway.

reaction | equation | compartment | EC | gene rule | PMID
t_Cl | Cl- [boundary] <-> Cl- [cytosol] | several | - | - | -
t_Sulfate | Sulfate [boundary] <-> Sulfate [cytosol] | several | - | - | -
t_Cu2+ | Cu2+ [boundary] <-> Cu2+ [cytosol] | several | - | - | -
t_Mg | Mg [boundary] <-> Mg [cytosol] | several | - | - | -
t_Ca2+ | Ca2+ [boundary] <-> Ca2+ [cytosol] | several | - | - | -
t_NH3 | NH3 [boundary] <-> NH3 [cytosol] | several | - | - | -
t_H2O | H2O [boundary] <-> H2O [cytosol] | several | - | - | -
t_Biomass | Biomass [boundary] <-> Biomass [cytosol] | several | - | - | -
t_Butyrate | Butyrate [boundary] <-> Butyrate [cytosol] | several | - | - | -
t_D-Lactate | D-Lactate [boundary] <-> D-Lactate [cytosol] | several | - | - | -
t_Formate | Formate [boundary] <-> Formate [cytosol] | several | - | - | -
t_Nitrite | Nitrite [boundary] <-> Nitrite [cytosol] | several | - | - | -
t_Phosphate | Phosphate [boundary] <-> Phosphate [cytosol] | several | - | - | -
t_Propionate | Propionate [boundary] <-> Propionate [cytosol] | several | - | - | -
t_O2 | O2 [boundary] <-> O2 [cytosol] | several | - | - | -
t_D-Glucose | D-Glucose [boundary] <-> D-Glucose [cytosol] | several | - | - | -
t_CO2 | CO2 [boundary] <-> CO2 [cytosol] | several | - | - | -
t_Acetate | Acetate [boundary] <-> Acetate [cytosol] | several | - | - | -
t_Succinate | Succinate [boundary] <-> Succinate [cytosol] | several | - | - | -
t_H2S | H2S [boundary] <-> H2S [cytosol] | several | - | - | -
t_Fe2 | Fe2+ [boundary] <-> Fe2+ [cytosol] | several | - | - | -
t_fe3 | fe3 [boundary] <-> fe3 [cytosol] | several | - | - | -
t_Acetaldehyde | Acetaldehyde [boundary] <-> Acetaldehyde [cytosol] | several | - | - | -
t_Adenosine | Adenosine [boundary] <-> Adenosine [cytosol] | several | - | - | -
t_AMP | AMP [boundary] <-> AMP [cytosol] | several | - | - | -
t_Amylotriose | Amylotriose [boundary] <-> Amylotriose [cytosol] | several | - | - | -
t_BIOT | BIOT [boundary] <-> BIOT [cytosol] | several | - | - | -
t_Choline | Choline [boundary] <-> Choline [cytosol] | several | - | - | -
t_Cytidine | Cytidine [boundary] <-> Cytidine [cytosol] | several | - | - | -
t_Cytosine | Cytosine [boundary] <-> Cytosine [cytosol] | several | - | - | -
t_DAlanine | D-Alanine [boundary] <-> D-Alanine [cytosol] | several | - | - | -
t_Deoxyadenosine | Deoxyadenosine [boundary] <-> Deoxyadenosine [cytosol] | several | - | - | -
t_Deoxycytidine | Deoxycytidine [boundary] <-> Deoxycytidine [cytosol] | several | - | - | -
t_Deoxyguanosine | Deoxyguanosine [boundary] <-> Deoxyguanosine [cytosol] | several | - | - | -
t_Deoxyinosine | Deoxyinosine [boundary] <-> Deoxyinosine [cytosol] | several | - | - | -
t_Deoxyuridine | Deoxyuridine [boundary] <-> Deoxyuridine [cytosol] | several | - | - | -
t_DRibose | D-Ribose [boundary] <-> D-Ribose [cytosol] | several | - | - | -
t_DSerine | D-Serine [boundary] <-> D-Serine [cytosol] | several | - | - | -
t_Glycerol | Glycerol [boundary] <-> Glycerol [cytosol] | several | - | - | -
t_GSH | GSH [boundary] <-> GSH [cytosol] | several | - | - | -
t_Guanine | Guanine [boundary] <-> Guanine [cytosol] | several | - | - | -
t_H2S2O3 | H2S2O3 [boundary] <-> H2S2O3 [cytosol] | several | - | - | -
t_Heme | Heme [boundary] <-> Heme [cytosol] | several | - | - | -
t_Homocysteine | Homocysteine [boundary] <-> Homocysteine [cytosol] | several | - | - | -
t_HYXN | HYXN [boundary] <-> HYXN [cytosol] | several | - | - | -
t_Inosine | Inosine [boundary] <-> Inosine [cytosol] | several | - | - | -
t_LACT | LACT [boundary] <-> LACT [cytosol] | several | - | - | -
t_LAlanine | L-Alanine [boundary] <-> L-Alanine [cytosol] | several | - | - | -
t_LArabinose | L-Arabinose [boundary] <-> L-Arabinose [cytosol] | several | - | - | -
t_LArginine | L-Arginine [boundary] <-> L-Arginine [cytosol] | several | - | - | -
t_LAsparagine | L-Asparagine [boundary] <-> L-Asparagine [cytosol] | several | - | - | -
t_LAspartate | L-Aspartate [boundary] <-> L-Aspartate [cytosol] | several | - | - | -
t_LCysteine | L-Cysteine [boundary] <-> L-Cysteine [cytosol] | several | - | - | -
t_LGlutamate | L-Glutamate [boundary] <-> L-Glutamate [cytosol] | several | - | - | -
t_LGlutamine | L-Glutamine [boundary] <-> L-Glutamine [cytosol] | several | - | - | -
t_LHistidine | L-Histidine [boundary] <-> L-Histidine [cytosol] | several | - | - | -
t_LInositol | L-Inositol [boundary] <-> L-Inositol [cytosol] | several | - | - | -
t_LIsoleucine | L-Isoleucine [boundary] <-> L-Isoleucine [cytosol] | several | - | - | -
t_LLeucine | L-Leucine [boundary] <-> L-Leucine [cytosol] | several | - | - | -
t_LLysine | L-Lysine [boundary] <-> L-Lysine [cytosol] | several | - | - | -
t_LMethionine | L-Methionine [boundary] <-> L-Methionine [cytosol] | several | - | - | -
t_LPhenylalanine | L-Phenylalanine [boundary] <-> L-Phenylalanine [cytosol] | several | - | - | -
t_LThreonine | L-Threonine [boundary] <-> L-Threonine [cytosol] | several | - | - | -
t_LTryptophan | L-Tryptophan [boundary] <-> L-Tryptophan [cytosol] | several | - | - | -
t_LTyrosine | L-Tyrosine [boundary] <-> L-Tyrosine [cytosol] | several | - | - | -
t_LValine | L-Valine [boundary] <-> L-Valine [cytosol] | several | - | - | -
t_Maltose | Maltose [boundary] <-> Maltose [cytosol] | several | - | - | -
t_Niacin | Niacin [boundary] <-> Niacin [cytosol] | several | - | - | -
t_Ornithine | Ornithine [boundary] <-> Ornithine [cytosol] | several | - | - | -
t_PPi | PPi [boundary] <-> PPi [cytosol] | several | - | - | -
t_Pyridoxol | Pyridoxol [boundary] <-> Pyridoxol [cytosol] | several | - | - | -
t_XAN | XAN [boundary] <-> XAN [cytosol] | several | - | - | -
t_5Deoxyadenosine | 5'-Deoxyadenosine [boundary] <-> 5'-Deoxyadenosine [cytosol] | several | - | - | -
t_Acetoacetate | Acetoacetate [boundary] <-> Acetoacetate [cytosol] | several | - | - | -
t_Citrate | Citrate [boundary] <-> Citrate [cytosol] | several | - | - | -
t_CysGly | Cys-Gly [boundary] <-> Cys-Gly [cytosol] | several | - | - | -
t_Glycine | Glycine [boundary] <-> Glycine [cytosol] | several | - | - | -
t_Glycolaldehyde | Glycolaldehyde [boundary] <-> Glycolaldehyde [cytosol] | several | - | - | -
t_LProline | L-Proline [boundary] <-> L-Proline [cytosol] | several | - | - | -
t_Maltohexaose | Maltohexaose [boundary] <-> Maltohexaose [cytosol] | several | - | - | -
t_Methanol | Methanol [boundary] <-> Methanol [cytosol] | several | - | - | -
t_NAcetylDglucosamine | N-Acetyl-D-glucosamine [boundary] <-> N-Acetyl-D-glucosamine [cytosol] | several | - | - | -
t_PM | PM [boundary] <-> PM [cytosol] | several | - | - | -
t_Putrescine | Putrescine [boundary] <-> Putrescine [cytosol] | several | - | - | -
t_Pyridoxal | Pyridoxal [boundary] <-> Pyridoxal [cytosol] | several | - | - | -
t_Riboflavin | Riboflavin [boundary] <-> Riboflavin [cytosol] | several | - | - | -
t_Salicin | Salicin [boundary] <-> Salicin [cytosol] | several | - | - | -
t_Sorbitol | Sorbitol [boundary] <-> Sorbitol [cytosol] | several | - | - | -
t_Spermidine | Spermidine [boundary] <-> Spermidine [cytosol] | several | - | - | -
t_Sucrose | Sucrose [boundary] <-> Sucrose [cytosol] | several | - | - | -
t_Taurine | Taurine [boundary] <-> Taurine [cytosol] | several | - | - | -
t_Thiamin | Thiamin [boundary] <-> Thiamin [cytosol] | several | - | - | -
t_Thymidine | Thymidine [boundary] <-> Thymidine [cytosol] | several | - | - | -
t_Thyminose | Thyminose [boundary] <-> Thyminose [cytosol] | several | - | - | -
t_TRHL | TRHL [boundary] <-> TRHL [cytosol] | several | - | - | -
t_Uracil | Uracil [boundary] <-> Uracil [cytosol] | several | - | - | -
t_Uridine | Uridine [boundary] <-> Uridine [cytosol] | several | - | - | -
t_Ursin | Ursin [boundary] <-> Ursin [cytosol] | several | - | - | -
t_Mn2+ | Mn2+ [boundary] <-> Mn2+ [cytosol] | several | - | - | -
t_Formaldehyde | Formaldehyde [boundary] <-> Formaldehyde [cytosol] | several | - | - | -
t_Fumarate | Fumarate [boundary] <-> Fumarate [cytosol] | several | - | - | -
t_Oxidized glutathione | Oxidized glutathione [boundary] <-> Oxidized glutathione [cytosol] | several | - | - | -
t_Adenine | Adenine [boundary] <-> Adenine [cytosol] | several | - | - | -
t_Nicotinamide | Nicotinamide [boundary] <-> Nicotinamide [cytosol] | several | - | - | -
t_4-Hydroxybenzoate | 4-Hydroxybenzoate [boundary] <-> 4-Hydroxybenzoate [cytosol] | several | - | - | -
t_Co2+ | Co2+ [boundary] <-> Co2+ [cytosol] | several | - | - | -
t_D-Glutamate | D-Glutamate [boundary] <-> D-Glutamate [cytosol] | several | - | - | -
t_Nitrate | Nitrate [boundary] <-> Nitrate [cytosol] | several | - | - | -
t_Chorismate | Chorismate [boundary] <-> Chorismate [cytosol] | several | - | - | -
t_Folate | Folate [boundary] <-> Folate [cytosol] | several | - | - | -
t_N-Acetyl-D-mannosamine | N-Acetyl-D-mannosamine [boundary] <-> N-Acetyl-D-mannosamine [cytosol] | several | - | - | -
t_Siroheme | Siroheme [boundary] <-> Siroheme [cytosol] | several | - | - | -
t_Menaquinone 7 | Menaquinone 7 [boundary] <-> Menaquinone 7 [cytosol] | several | - | - | -
NADH dehydrogenase (menaquinone-7 & 4 protons) | NADH [cytosol] + 5 H+ [cytosol] + Menaquinone 7 [cytosol] -> NAD [cytosol] + mql7 [cytosol] + 4 H+ [extracellularC] | several | 1.6.5.3 | - | -
NADH dehydrogenase (Menaquinone 7 & 2 protons) | NADH [cytosol] + 3 H+ [cytosol] + Menaquinone 7 [cytosol] -> NAD [cytosol] + mql7 [cytosol] + 2 H+ [extracellularC] | several | - | - | -
t_2-Demethylmenaquinone 8 | 2-Demethylmenaquinone 8 [boundary] <-> 2-Demethylmenaquinone 8 [cytosol] | several | - | - | -
NADH dehydrogenase (demethylmenaquinone-8 & 3 protons) (periplasm) | NADH [cytosol] + 2-Demethylmenaquinone 8 [cytosol] + H+ [extracellularC] -> NAD [cytosol] + 2-Demethylmenaquinol 8 [cytosol] | several | 1.6.5.3 | - | -
NADH dehydrogenase (demethylmenaquinone-8 & 2.8 protons) | NADH [cytosol] + 3.8 H+ [cytosol] + 2-Demethylmenaquinone 8 [cytosol] -> NAD [cytosol] + 2-Demethylmenaquinol 8 [cytosol] + 2.8 H+ [extracellularC] | several | 1.6.5.3 | - | -
t_Menaquinone 8 | Menaquinone 8 [boundary] <-> Menaquinone 8 [cytosol] | several | - | - | -
NADH dehydrogenase (menaquinone-8 & 3 protons) (periplasm) | NADH [cytosol] + 4 H+ [cytosol] + Menaquinone 8 [cytosol] -> NAD [cytosol] + Menaquinol 8 [cytosol] + 3 H+ [extracellularC] | several | 1.6.5.3 | - | -
NADH dehydrogenase (menaquinone-8 & 2 protons) | NADH [cytosol] + 3 H+ [cytosol] + Menaquinone 8 [cytosol] -> NAD [cytosol] + Menaquinol 8 [cytosol] + 2 H+ [extracellularC] | several | 1.6.5.3 | - | -
t_Ubiquinone-8 | Ubiquinone-8 [boundary] <-> Ubiquinone-8 [cytosol] | several | - | - | -
t_2-Oxobutyrate | 2-Oxobutyrate [boundary] <-> 2-Oxobutyrate [cytosol] | several | - | - | -
t_3MOP | 3MOP [boundary] <-> 3MOP [cytosol] | several | - | - | -
t_Neu5Ac | Neu5Ac [boundary] <-> Neu5Ac [cytosol] | several | - | - | -
t_Glycerol-3-phosphate | Glycerol-3-phosphate [boundary] <-> Glycerol-3-phosphate [cytosol] | several | - | - | -
t_H+ | H+ [boundary] <-> H+ [cytosol] | several | - | - | -
t_indol | indol [boundary] <-> indol [cytosol] | several | - | - | -
t_Nicotinamide ribonucleotide | Nicotinamide ribonucleotide [boundary] <-> Nicotinamide ribonucleotide [cytosol] | several | - | - | -
t_PAN | PAN [boundary] <-> PAN [cytosol] | several | - | - | -
t_Pyridoxal phosphate | Pyridoxal phosphate [boundary] <-> Pyridoxal phosphate [cytosol] | several | - | - | -
t_Zn2+ | Zn2+ [boundary] <-> Zn2+ [cytosol] | several | - | - | -
t_1,2-Diacyl-sn-glycerol dioctadecanoyl | 1,2-Diacyl-sn-glycerol dioctadecanoyl [boundary] <-> 1,2-Diacyl-sn-glycerol dioctadecanoyl [cytosol] | several | - | - | -
t_meso-2,6-Diaminopimelate | meso-2,6-Diaminopimelate [boundary] <-> meso-2,6-Diaminopimelate [cytosol] | several | - | - | -
t_L-Serine | L-Serine [boundary] <-> L-Serine [cytosol] | several | - | - | -
t_D-Fructose | D-Fructose [boundary] <-> D-Fructose [cytosol] | several | - | - | -
t_D-Mannose | D-Mannose [boundary] <-> D-Mannose [cytosol] | several | - | - | -
t_beta D-Galactose | beta D-Galactose [boundary] <-> beta D-Galactose [cytosol] | several | - | - | -
t_L-Fucose | L-Fucose [boundary] <-> L-Fucose [cytosol] | several | - | - | -
t_Arabinan | Arabinan [boundary] <-> Arabinan [cytosol] | several | - | - | -
t_Starch | Starch [boundary] <-> Starch [cytosol] | several | - | - | -
t_octanoate | octanoate [boundary] <-> octanoate [cytosol] | several | - | - | -
t_Melibiose | Melibiose [boundary] <-> Melibiose [cytosol] | several | - | - | -
t_Linolenate | Linolenate [boundary] <-> Linolenate [cytosol] | several | - | - | -
t_Amylose | Amylose [boundary] <-> Amylose [cytosol] | several | - | - | -
t_Linoleate | Linoleate [boundary] <-> Linoleate [cytosol] | several | - | - | -
t_Raffinose_Melitose | Melitose [boundary] <-> Melitose [cytosol] | several | - | - | -
t_Isovaleric_acid | Isovaleric acid [boundary] <-> Isovaleric acid [cytosol] | several | - | - | -
t_H2O2 | H2O2 [boundary] <-> H2O2 [cytosol] | several | - | - | -
t_Nitric_oxide | NO [boundary] <-> NO [cytosol] | several | - | - | -
NADH dehydrogenase (ubiquinone-8 & 3 protons) (periplasm) | NADH [cytosol] + 4 H+ [cytosol] + Ubiquinone-8 [cytosol] -> NAD [cytosol] + Ubiquinol-8 [cytosol] + 3 H+ [extracellularC] | several | 1.6.5.3 | - | -
NADH:ubiquinone oxidoreductase | QH2 [cytosol] -> Q [cytosol] + 2 H+ [extracellularC] | several | 1.6.5.3, 1.6.99.3 | - | -
NADH dehydrogenase (ubiquinone-8 & 4 protons) | NADH [cytosol] + 5 H+ [cytosol] + Ubiquinone-8 [cytosol] -> NAD [cytosol] + Ubiquinol-8 [cytosol] + 4 H+ [extracellularC] | several | 1.6.5.3 | - | -
NADH dehydrogenase (methylmenaquinone-7 & 4 protons) | NADH [cytosol] + 5 H+ [cytosol] + methylmenaquinone 7 [cytosol] -> NAD [cytosol] + methymenaquinol 7 [cytosol] + 4 H+ [extracellularC] | several | 1.6.5.3 | - | -
NADH dehydrogenase (ubiquinone-8 & 3.5 protons) | NADH [cytosol] + 4.5 H+ [cytosol] + Ubiquinone-8 [cytosol] -> NAD [cytosol] + Ubiquinol-8 [cytosol] + 3.5 H+ [extracellularC] | several | 1.6.5.3 | - | -
t_Sulfite | Sulfite [boundary] <-> Sulfite [cytosol] | several | - | - | -

Subsystem: Transport